Purine biosynthesis in Tistrella mobilis KA081020-065

Genome GCF_000264455.2 (Alphaproteobacteria); 16 of 20 orthologous groups present.

- PurF, Glutamine phosphoribosylpyrophosphate amidotransferase (COG0034; EC 2.4.2.14): TMO_RS09445 (WP_014745396.1, 496 aa)
  5-phospho-beta-D-ribosylamine + L-glutamate + diphosphate = 5-phospho-alpha-D-ribose 1-diphosphate + L-glutamine + H2O
- PurD, Phosphoribosylamine-glycine ligase (COG0151; EC 6.3.4.13): TMO_RS14485 (WP_014746389.1, 423 aa)
  5-phospho-beta-D-ribosylamine + glycine + ATP = N(1)-(5-phospho-beta-D-ribosyl)glycinamide + ADP + phosphate + H(+)
- PurN, Folate-dependent phosphoribosylglycinamide formyltransferase (COG0299; EC 2.1.2.2): TMO_RS09260 (WP_014745358.1, 221 aa)
  N(1)-(5-phospho-beta-D-ribosyl)glycinamide + (6R)-10-formyltetrahydrofolate = N(2)-formyl-N(1)-(5-phospho-beta-D-ribosyl)glycinamide + (6S)-5,6,7,8-tetrahydrofolate + H(+)
- PurU, Formyltetrahydrofolate hydrolase (COG0788; EC 3.5.1.10): TMO_RS26610 (WP_014748162.1, 285 aa)
  (6R)-10-formyltetrahydrofolate + H2O = (6S)-5,6,7,8-tetrahydrofolate + formate + H(+)
- PurL2, Phosphoribosylformylglycinamidine (FGAM) synthase, glutamine amidotransferase domain (COG0047; EC 6.3.5.3): TMO_RS11380 (WP_041604931.1, 229 aa)
  N(2)-formyl-N(1)-(5-phospho-beta-D-ribosyl)glycinamide + L-glutamine + ATP + H2O = 2-formamido-N(1)-(5-O-phospho-beta-D-ribosyl)acetamidine + L-glutamate + ADP + phosphate + H(+)
- PurS, Phosphoribosylformylglycinamidine (FGAM) synthase, PurS subunit (COG1828; EC 6.3.5.3): TMO_RS11375 (WP_041604930.1, 80 aa)
  N(2)-formyl-N(1)-(5-phospho-beta-D-ribosyl)glycinamide + L-glutamine + ATP + H2O = 2-formamido-N(1)-(5-O-phospho-beta-D-ribosyl)acetamidine + L-glutamate + ADP + phosphate + H(+)
- PurM, Phosphoribosylaminoimidazole (AIR) synthetase (COG0150; EC 6.3.3.1): TMO_RS09255 (WP_051045493.1, 374 aa)
  2-formamido-N(1)-(5-O-phospho-beta-D-ribosyl)acetamidine + ATP = 5-amino-1-(5-phospho-beta-D-ribosyl)imidazole + ADP + phosphate + H(+)
- PurK, Phosphoribosylaminoimidazole carboxylase (NCAIR synthetase) (COG0026; EC 6.3.4.18): TMO_RS04230 (WP_014744354.1, 371 aa)
  5-amino-1-(5-phospho-beta-D-ribosyl)imidazole + hydrogencarbonate + ATP = 5-carboxyamino-1-(5-phospho-D-ribosyl)imidazole + ADP + phosphate + 2 H(+)
- PurE, Phosphoribosylcarboxyaminoimidazole (NCAIR) mutase (COG0041; EC 5.4.99.18): TMO_RS04235 (WP_014744355.1, 174 aa)
  5-carboxyamino-1-(5-phospho-D-ribosyl)imidazole + H(+) = 5-amino-1-(5-phospho-D-ribosyl)imidazole-4-carboxylate
- PurC, Phosphoribosylaminoimidazole-succinocarboxamide (SAICAR) synthase (COG0152; EC 6.3.2.6): TMO_RS11370 (WP_014745772.1, 256 aa)
  5-amino-1-(5-phospho-D-ribosyl)imidazole-4-carboxylate + L-aspartate + ATP = (2S)-2-[5-amino-1-(5-phospho-beta-D-ribosyl)imidazole-4-carboxamido]succinate + ADP + phosphate + 2 H(+)
- PurB, Adenylosuccinate lyase (COG0015; EC 4.3.2.2): TMO_RS11345 (WP_014745767.1, 432 aa), TMO_RS12225 (WP_014745947.1, 399 aa)
  (1) N(6)-(1,2-dicarboxyethyl)-AMP = fumarate + AMP. (2) (2S)-2-[5-amino-1-(5-phospho-beta-D-ribosyl)imidazole-4-carboxamido]succinate = 5-amino-1-(5-phospho-beta-D-ribosyl)imidazole-4-carboxamide + fumarate
- PurH, Phosphoribosylaminoimidazolecarboxamide formyltransferase (AICAR transformylase) (COG0138; EC 2.1.2.3): TMO_RS15715 (WP_014746635.1, 527 aa)
  (6R)-10-formyltetrahydrofolate + 5-amino-1-(5-phospho-beta-D-ribosyl)imidazole-4-carboxamide = 5-formamido-1-(5-phospho-D-ribosyl)imidazole-4-carboxamide + (6S)-5,6,7,8-tetrahydrofolate
- PurA, Adenylosuccinate synthase (COG0104; EC 6.3.4.4): TMO_RS04635 (WP_041604831.1, 430 aa)
  IMP + L-aspartate + GTP = N(6)-(1,2-dicarboxyethyl)-AMP + GDP + phosphate + 2 H(+)
- GuaB, IMP dehydrogenase/GMP reductase (COG0516; EC 1.1.1.205): TMO_RS07240 (WP_014744956.1, 485 aa)
  IMP + NAD(+) + H2O = XMP + NADH + H(+)
- GuaA1, GMP synthase, glutamine amidotransferase domain (COG0518; EC 6.3.5.2): TMO_RS07275 (WP_014744963.1, 515 aa), TMO_RS25195 (WP_014747880.1, 233 aa)
  XMP + L-glutamine + ATP + H2O = GMP + L-glutamate + AMP + diphosphate + 2 H(+)
- GuaA2, GMP synthase, PP-ATPase domain/subunit (COG0519; EC 6.3.5.2): TMO_RS07275 (WP_014744963.1, 515 aa)
  XMP + L-glutamine + ATP + H2O = GMP + L-glutamate + AMP + diphosphate + 2 H(+)
Not found in this genome: PurT (COG0027), PurL1 (COG0046), PurP (COG1759), PurO (COG3363)
